Path2Models BMID000000142508: genome-scale metabolic model of Candida orthopsilosis (strain 90-125)
Generated automatically from KEGG and MetaCyc with the SuBliMinaL Toolbox for the Path2Models project (PMID 24180668). The file also holds 978 placeholder transport steps without genes, one for each metabolite, which are not listed.

The model has 985 reactions, 1898 metabolites and 629 genes. Metabolites by compartment: intracellular 933, extracellular 932, biomass 33.
The model assigns no subsystems; reactions are grouped by the KEGG pathway of their KEGG reaction, so a group may be only a fragment of its pathway. Arrows are two-way because the pipeline did not curate directions.

Subsystems (reactions, genes):
- Purine metabolism: 74, 83
- Pyrimidine metabolism: 61, 64
- Fatty acid biosynthesis: 45, 19
- Glycerophospholipid metabolism: 41, 34
- Glycolysis / Gluconeogenesis: 37, 38
- Arginine and proline metabolism: 36, 26
- Cysteine and methionine metabolism: 34, 25
- Pyruvate metabolism: 31, 34
- Glycine, serine and threonine metabolism: 31, 28
- Alanine, aspartate and glutamate metabolism: 29, 27
- Citrate cycle (TCA cycle): 26, 29
- Phenylalanine, tyrosine and tryptophan biosynthesis: 26, 16
- N-Glycan biosynthesis: 25, 28
- Amino sugar and nucleotide sugar metabolism: 24, 29
- One carbon pool by folate: 24, 15
- Aminoacyl-tRNA biosynthesis: 24, 37
- Steroid biosynthesis: 23, 17
- Methane metabolism: 22, 30
- Carbon fixation pathways in prokaryotes: 22, 41
- Glutathione metabolism: 22, 25
- Valine, leucine and isoleucine biosynthesis: 22, 11
- Pentose phosphate pathway: 19, 22
- Starch and sucrose metabolism: 19, 17
- Tryptophan metabolism: 19, 11
- Pantothenate and CoA biosynthesis: 19, 17
- Folate biosynthesis: 19, 8
- Reactions with no subsystem: 18, 27
- Porphyrin and chlorophyll metabolism: 18, 16
- Carbon fixation in photosynthetic organisms: 17, 18
- Terpenoid backbone biosynthesis: 17, 18
- Valine, leucine and isoleucine degradation: 16, 15
- Butanoate metabolism: 16, 24
- Glyoxylate and dicarboxylate metabolism: 16, 18
- Ubiquinone and other terpenoid-quinone biosynthesis: 16, 10
- Sphingolipid metabolism: 16, 12
- Tyrosine metabolism: 15, 15
- Inositol phosphate metabolism: 14, 12
- Propanoate metabolism: 14, 10
- Vitamin B6 metabolism: 14, 7
- Nicotinate and nicotinamide metabolism: 14, 8
- Biosynthesis of unsaturated fatty acids: 13, 17
- Various types of N-glycan biosynthesis: 13, 17
- Galactose metabolism: 12, 11
- Fatty acid elongation: 12, 17
- Lysine degradation: 12, 11
- Glycerolipid metabolism: 12, 13
- Lysine biosynthesis: 12, 11
- Fructose and mannose metabolism: 11, 13
- Fatty acid degradation: 11, 17
- Cyanoamino acid metabolism: 11, 9
- Riboflavin metabolism: 11, 9
- Sulfur metabolism: 10, 8
- Histidine metabolism: 10, 7
- Glycosylphosphatidylinositol(GPI)-anchor biosynthesis: 10, 16
- beta-Alanine metabolism: 9, 10
- Ether lipid metabolism: 9, 6
- Nitrogen metabolism: 8, 7
- Phenylalanine metabolism: 8, 10
- Thiamine metabolism: 8, 4
- Taurine and hypotaurine metabolism: 6, 10
- Selenocompound metabolism: 6, 6
- Lipoic acid metabolism: 6, 3
- Arachidonic acid metabolism: 5, 6
- alpha-Linolenic acid metabolism: 5, 3
- Pentose and glucuronate interconversions: 4, 5
- Tropane, piperidine and pyridine alkaloid biosynthesis: 4, 6
- Streptomycin biosynthesis: 4, 7
- Biotin metabolism: 4, 2
- Steroid hormone biosynthesis: 4, 1
- Synthesis and degradation of ketone bodies: 3, 3
- Isoquinoline alkaloid biosynthesis: 3, 6
- D-Glutamine and D-glutamate metabolism: 3, 4
- Glucosinolate biosynthesis: 3, 2
- Other types of O-glycan biosynthesis: 3, 7
- Sesquiterpenoid and triterpenoid biosynthesis: 3, 2
- Novobiocin biosynthesis: 2, 6
- C5-Branched dibasic acid metabolism: 2, 3
- Styrene degradation: 2, 3
- Glycosaminoglycan degradation: 2, 1
- Glycosphingolipid biosynthesis - ganglio series: 2, 1
- Chlorocyclohexane and chlorobenzene degradation: 2, 1
- Chloroalkane and chloroalkene degradation: 2, 5
- Retinol metabolism: 2, 5
- Benzoate degradation: 1, 1
- Betalain biosynthesis: 1, 1
- Ascorbate and aldarate metabolism: 1, 1
- Tetracycline biosynthesis: 1, 1
- Aflatoxin biosynthesis: 1, 1
- Carotenoid biosynthesis: 1, 1
- Polyketide sugar unit biosynthesis: 1, 1
- Biosynthesis of vancomycin group antibiotics: 1, 1
- Phosphonate and phosphinate metabolism: 1, 1
- Linoleic acid metabolism: 1, 1
- Zeatin biosynthesis: 1, 1
- Fluorobenzoate degradation: 1, 1
- Phenylpropanoid biosynthesis: 1, 1
- Butirosin and neomycin biosynthesis: 1, 3
- Biosynthesis of ansamycins: 1, 1

Biomass reaction BIOMASS_REACTION: glycine + L-tyrosine zwitterion + L-aspartate(1-) + L-lysinium(1+) + L-threonine zwitterion + L-isoleucine zwitterion + L-leucine zwitterion + L-valine zwitterion + L-argininium(1+) + L-asparagine zwitterion + glutamate(1-) + L-glutamine zwitterion + L-proline + L-histidine zwitterion + L-alanine zwitterion + L-serine + L-cysteine zwitterion + L-methionine zwitterion + L-phenylalanine + L-tryptophan zwitterion + AMP + GMP(3-) + CMP + UMP(2-) + dAMP + dGMP(2-) + dCMP(2-) + dTMP + glycogen + ATP => ADP + phosphate + biomass